L-valine biosynthesis in Thermosulfurimonas marina

Class: Amino-acid biosynthesis. Proteins placed by automatic annotation (unreviewed entries).

Sub-pathway: L-valine from pyruvate
Step 1 of 4: acetolactate synthase (EC 2.2.1.6). Genes: ilvN (FVE67_07940, A0A6H1WU49), ilvB (FVE67_07945, A0A6H1WV08)
  2 pyruvate + H(+) = (2S)-2-acetolactate + CO2 [RHEA:25249]
Step 2 of 4: ketol-acid reductoisomerase (NADP(+)) (EC 1.1.1.86); ketol-acid reductoisomerase [NAD(P)(+)] (EC 1.1.1.383). Genes: ilvC (FVE67_03250, A0A6H1WRQ6)
  (2R)-2,3-dihydroxy-3-methylbutanoate + NADP(+) = (2S)-2-acetolactate + NADPH + H(+) [RHEA:22068]
  (2R,3R)-2,3-dihydroxy-3-methylpentanoate + NADP(+) = (S)-2-ethyl-2-hydroxy-3-oxobutanoate + NADPH + H(+) [RHEA:13493]
Step 3 of 4: dihydroxy-acid dehydratase (EC 4.2.1.9). Genes: ilvD (FVE67_07520, A0A6H1WTZ2)
  (2R,3R)-2,3-dihydroxy-3-methylpentanoate = (S)-3-methyl-2-oxopentanoate + H2O [RHEA:27694]
  (2R)-2,3-dihydroxy-3-methylbutanoate = 3-methyl-2-oxobutanoate + H2O [RHEA:24809]
Step 4 of 4: branched-chain-amino-acid transaminase (EC 2.6.1.42). Genes: FVE67_04135 (A0A6H1WS73)
  L-valine + 2-oxoglutarate = 3-methyl-2-oxobutanoate + L-glutamate [RHEA:24813]
  L-leucine + 2-oxoglutarate = 4-methyl-2-oxopentanoate + L-glutamate [RHEA:18321]
  L-isoleucine + 2-oxoglutarate = (S)-3-methyl-2-oxopentanoate + L-glutamate [RHEA:24801]
